Phenylalanine, tyrosine and tryptophan biosynthesis - Anneissia japonica (feather star)
KEGG pathway ajc00400
Organism: Anneissia japonica (feather star) (Eukaryotes > Animals > other Deuterostomes > Echinoderms)
Projected from a reference pathway through KEGG orthologs, so not all of it need apply to this organism.
Class: Metabolism > Amino acid metabolism

Reactions
* Phenylpyruvate <=> L-Phenylalanine. L-Phenylalanine + 2-Oxoglutarate <=> Phenylpyruvate + L-Glutamate (R00694, EC 2.6.1.1, 2.6.1.5). Catalysed by tyrosine aminotransferase: 117106895; aspartate aminotransferase, cytoplasmic: 117105736; aspartate aminotransferase, mitochondrial: 117107527.
* 3-(4-Hydroxyphenyl)pyruvate <=> L-Tyrosine. L-Tyrosine + 2-Oxoglutarate <=> 3-(4-Hydroxyphenyl)pyruvate + L-Glutamate (R00734, EC 2.6.1.1, 2.6.1.5). Catalysed by tyrosine aminotransferase: 117106895; aspartate aminotransferase, cytoplasmic: 117105736; aspartate aminotransferase, mitochondrial: 117107527.
* L-Phenylalanine => L-Tyrosine. Tetrahydrobiopterin + L-Phenylalanine + Oxygen <=> Dihydrobiopterin + L-Tyrosine + H2O (R01795, EC 1.14.16.1). Catalysed by phenylalanine-4-hydroxylase: 117105081, 117105082.
